Lanosterol biosynthesis in Notiomystis cincta

Class: Terpene metabolism. Proteins placed by automatic annotation (unreviewed entries).

Sub-pathway: lanosterol from farnesyl diphosphate
Step 1 of 3: squalene synthase (EC 2.5.1.21). Genes: Fdft1 (NOTCIN_R05420, A0A7K6VC19)
  2 (2E,6E)-farnesyl diphosphate + NADPH + H(+) = squalene + 2 diphosphate + NADP(+) [RHEA:32295]
  2 (2E,6E)-farnesyl diphosphate + NADH + H(+) = squalene + 2 diphosphate + NAD(+) [RHEA:32299]
  presqualene diphosphate + NADPH + H(+) = squalene + diphosphate + NADP(+) [RHEA:22232]
  presqualene diphosphate + NADH + H(+) = squalene + diphosphate + NAD(+) [RHEA:22228]
  2 (2E,6E)-farnesyl diphosphate = presqualene diphosphate + diphosphate [RHEA:22672]
Step 2 of 3: squalene monooxygenase (EC 1.14.14.17). Genes: Sqle (NOTCIN_R13507, A0A7K6UW27)
  squalene + reduced [NADPH--hemoprotein reductase] + O2 = (S)-2,3-epoxysqualene + oxidized [NADPH--hemoprotein reductase] + H2O + H(+) [RHEA:25282]
